Lysine biosynthesis in Erwinia amylovora ATCC 49946

Genome GCF_000027205.1 (Gammaproteobacteria); 10 of 12 orthologous groups present.

- MetL1, Aspartate kinase (COG0527; EC 2.7.2.4): EAM_RS00675 (WP_004154871.1, 811 aa), EAM_RS01380 (WP_004160514.1, 450 aa), EAM_RS03150 (WP_013035856.1, 820 aa)
- Asd, Aspartate-semialdehyde dehydrogenase (COG0136; EC 1.2.1.11): EAM_RS11275 (WP_004158690.1, 336 aa), EAM_RS16080 (WP_004160770.1, 369 aa)
- DapA, 4-hydroxy-tetrahydrodipicolinate synthase (COG0329; EC 4.3.3.7): EAM_RS11845 (WP_004159015.1, 294 aa), EAM_RS12125 (WP_004159131.1, 306 aa)
- DapB, 4-hydroxy-tetrahydrodipicolinate reductase (COG0289; EC 1.17.1.8): EAM_RS03235 (WP_004159760.1, 273 aa)
- DapD, Tetrahydrodipicolinate N-succinyltransferase (COG2171; EC 2.3.1.117): EAM_RS03975 (WP_004159486.1, 274 aa)
- AbgB, N-acetyldiaminopimelate deacetylase (COG1473; EC 3.5.1.47): EAM_RS06120 (WP_004156790.1, 388 aa)
- DapF, Diaminopimelate epimerase (COG0253; EC 5.1.1.7): EAM_RS00970 (WP_004154932.1, 274 aa)
- LysA, Diaminopimelate decarboxylase (COG0019; EC 4.1.1.20): EAM_RS13595 (WP_004155629.1, 417 aa)
- ARO8, 2-aminoadipate aminotransferase (COG1167; EC 2.6.1.39): EAM_RS11175 (WP_004158638.1, 493 aa), EAM_RS11305 (WP_004158700.1, 476 aa), EAM_RS14445 (WP_013036246.1, 470 aa)
- LysX, LysW-2-aminoadipate ligase (COG0189; EC 6.3.2.43): EAM_RS13890 (WP_004155464.1, 314 aa)
Not found in this genome: Lys2b (COG3320), Saccharopine reductase (COG1748)
